Aromatic amino acid biosynthesis in Tardibacter chloracetimidivorans JJ-A5

Genome GCF_001890385.1 (Alphaproteobacteria); 17 of 23 orthologous groups present.

- AroG2, 3-deoxy-D-arabino-heptulosonate 7-phosphate (DAHP) synthase (COG3200; EC 2.5.1.54): BSL82_RS09960 (WP_072597266.1, 460 aa)
  D-erythrose 4-phosphate + phosphoenolpyruvate + H2O = 7-phospho-2-dehydro-3-deoxy-D-arabino-heptonate + phosphate
- AroB, 3-dehydroquinate synthetase (COG0337; EC 4.2.3.4): BSL82_RS09815 (WP_072597218.1, 369 aa)
  7-phospho-2-dehydro-3-deoxy-D-arabino-heptonate = 3-dehydroquinate + phosphate
- AroQ, 3-dehydroquinate dehydratase (COG0757; EC 4.2.1.10): BSL82_RS16445 (WP_072598336.1, 147 aa)
  3-dehydroquinate = 3-dehydroshikimate + H2O
- AroE, Shikimate 5-dehydrogenase (COG0169; EC 1.1.1.25): BSL82_RS12820 (WP_072597863.1, 285 aa)
  shikimate + NADP(+) = 3-dehydroshikimate + NADPH + H(+)
- AroK, Shikimate kinase (COG0703; EC 2.7.1.71): BSL82_RS09810 (WP_072597216.1, 183 aa)
  shikimate + ATP = 3-phosphoshikimate + ADP + H(+)
- AroA, 5-enolpyruvylshikimate-3-phosphate synthase (COG0128; EC 2.5.1.19): BSL82_RS15585 (WP_072598188.1, 445 aa)
  3-phosphoshikimate + phosphoenolpyruvate = 5-O-(1-carboxyvinyl)-3-phosphoshikimate + phosphate
- AroC, Chorismate synthase (COG0082; EC 4.2.3.5): BSL82_RS00280 (WP_072598515.1, 358 aa)
  5-O-(1-carboxyvinyl)-3-phosphoshikimate = chorismate + phosphate
- PheA, Chorismate mutase (COG1605; EC 5.4.99.5): BSL82_RS01875 (WP_072595779.1, 105 aa), BSL82_RS05980 (WP_083579305.1, 97 aa)
  chorismate = prephenate
- PheA2, Prephenate dehydratase (COG0077; EC 4.2.1.51): BSL82_RS00330 (WP_072595513.1, 296 aa)
  prephenate + H(+) = 3-phenylpyruvate + CO2 + H2O
- TyrA, Prephenate dehydrogenase (COG0287; EC 1.3.1.12): BSL82_RS15055 (WP_072598102.1, 303 aa)
  prephenate + NAD(+) = 3-(4-hydroxyphenyl)pyruvate + CO2 + NADH
- TrpE, Anthranilate/para-aminobenzoate synthases component I (COG0147): BSL82_RS01630 (WP_072595735.1, 499 aa), BSL82_RS08090 (WP_083579315.1, 599 aa)
- PabA, Anthranilate/para-aminobenzoate synthase component II (glutamine amidotransferase) (COG0512): BSL82_RS01635 (WP_072595736.1, 199 aa)
- TrpD, Anthranilate phosphoribosyltransferase glycosyltransferase domain (COG0547; EC 2.4.2.18): BSL82_RS01640 (WP_072595737.1, 327 aa)
  N-(5-phospho-beta-D-ribosyl)anthranilate + diphosphate = 5-phospho-alpha-D-ribose 1-diphosphate + anthranilate
- TrpF, Phosphoribosylanthranilate isomerase (COG0135; EC 5.3.1.24): BSL82_RS17290 (WP_072598469.1, 213 aa)
  N-(5-phospho-beta-D-ribosyl)anthranilate = 1-(2-carboxyphenylamino)-1-deoxy-D-ribulose 5-phosphate
- TrpC, Indole-3-glycerol phosphate synthase (COG0134; EC 4.1.1.48): BSL82_RS01645 (WP_072595738.1, 264 aa)
  1-(2-carboxyphenylamino)-1-deoxy-D-ribulose 5-phosphate + H(+) = (1S,2R)-1-C-(indol-3-yl)glycerol 3-phosphate + CO2 + H2O
- TrpA, Tryptophan synthase alpha chain (COG0159; EC 4.2.1.20): BSL82_RS17280 (WP_072598467.1, 272 aa)
  (1S,2R)-1-C-(indol-3-yl)glycerol 3-phosphate + L-serine = D-glyceraldehyde 3-phosphate + L-tryptophan + H2O
- TrpB, Tryptophan synthase beta chain (COG0133; EC 4.2.1.20): BSL82_RS17285 (WP_072598468.1, 404 aa)
  (1S,2R)-1-C-(indol-3-yl)glycerol 3-phosphate + L-serine = D-glyceraldehyde 3-phosphate + L-tryptophan + H2O
Not found in this genome: AroGA (COG2876), AroG1 (COG0722), AroD (COG0710), AroK2 (COG1685), AroH (COG4401), TrpB2 (COG1350)
